ENSOARG00020006782
Organism: Ovis aries

Receptors in cell-cell communication lists:
1. EGFR: listed by ConnectomeDB2025; inferred from the human pair; PMID 28440478
2. ERBB2: listed by ConnectomeDB2025; inferred from the human pair; PMID 28440478
3. ERBB3: listed by ConnectomeDB2025; inferred from the human pair; PMID 28440478
4. ITGA4: listed by ConnectomeDB2025; inferred from the human pair; PMID 18635536, 25398877
5. ITGA5: listed by ConnectomeDB2025; inferred from the human pair; PMID 25398877
6. ITGAV: listed by ConnectomeDB2025; inferred from the human pair; PMID 18635536, 25398877
7. ITGB1 (Integrin beta-1): listed by ConnectomeDB2025; inferred from the human pair; PMID 18635536, 25398877
8. ITGB3: listed by ConnectomeDB2025; inferred from the human pair; PMID 18635536, 25398877